Organism: Vaccinium macrocarpon
Source: MapMan bin assignment (PLAZA 5.0)

Neutral (2):
vmacro03004, vmacro20227

Alkaline (2):
vmacro03648, vmacro15555

Alkaline (1):
vmacro10946

MapMan bin: Lipid metabolism > lipid degradation > sphingolipid degradation > ceramidase activities
Identifier: 5.7.5.2
Parent bin: Lipid metabolism > lipid degradation > sphingolipid degradation
Child terms with annotated genes: Lipid metabolism > lipid degradation > sphingolipid degradation > ceramidase activities > neutral ceramidase (NCER) (2); Lipid metabolism > lipid degradation > sphingolipid degradation > ceramidase activities > alkaline ceramidase (ACER) (2); Lipid metabolism > lipid degradation > sphingolipid degradation > ceramidase activities > alkaline ceramidase (TOD1) (1)
